Arginine and proline metabolism in Flavobacterium frigidarium
Subsystem of Flavobacterium_frigidarium_S12_bc09__testmultiplegenomes.RAST.fbamodel (TheMEMOLab/SalmonMicrobialGenomeAtlas_SMGA), a genome-scale metabolic model of Flavobacterium frigidarium. It holds 19 reactions and 21 genes.
The model file names no subsystems; reactions are grouped by the subsystem or pathway that their identifiers have in BiGG, VMH, KEGG or MetaCyc, so a group may be only a fragment of its pathway.

reaction | equation | compartment | EC | gene rule | PMID
carbamoyl-phosphate:N2-succinyl-L-ornithine carbamoyltransferase | H+ + Carbamoylphosphate + N2-Succinyl-L-ornithine => Phosphate + N-Succinyl-L-citrulline | cytosol_0 | 2.1.3.11 | Flavobacterium_frigidarium_S12_bc09__testmultiplegenomes.RAST.CDS.1415 | -
4-Guanidinobutanamide amidohydrolase | H2O + 4-Guanidinobutanamide => NH3 + 4-Guanidinobutanoate | cytosol_0 | 3.5.1.4 | Flavobacterium_frigidarium_S12_bc09__testmultiplegenomes.RAST.CDS.1937 | -
L arginine carboxy lyase agmatine forming | L-Arginine + H+ => CO2 + Agmatine | cytosol_0 | 4.1.1.19 | Flavobacterium_frigidarium_S12_bc09__testmultiplegenomes.RAST.CDS.1532 | -
Agmatine iminohydrolase | H2O + Agmatine => NH3 + N-Carbamoylputrescine | cytosol_0 | 3.5.3.12 | Flavobacterium_frigidarium_S12_bc09__testmultiplegenomes.RAST.CDS.1938 | -
N-Carbamoylputrescine amidohydrolase | H2O + 2 H+ + N-Carbamoylputrescine => CO2 + NH3 + Putrescine | cytosol_0 | 3.5.1.53 | Flavobacterium_frigidarium_S12_bc09__testmultiplegenomes.RAST.CDS.1937 | -
L-Arginine amidinohydrolase | H2O + L-Arginine => Ornithine + Urea | cytosol_0 | 3.5.3.1 | Flavobacterium_frigidarium_S12_bc09__testmultiplegenomes.RAST.CDS.2251 | -
N2-Acetyl-L-ornithine amidohydrolase | H2O + N-Acetylornithine <=> Acetate + Ornithine | cytosol_0 | 3.5.1.14, 3.5.1.16 | Flavobacterium_frigidarium_S12_bc09__testmultiplegenomes.RAST.CDS.2941 | -
N-acetyl-L-citrulline amidohydrolase | H2O + N-Acetyl-L-citrulline <=> Acetate + Citrulline | cytosol_0 | 3.5.1.16 | Flavobacterium_frigidarium_S12_bc09__testmultiplegenomes.RAST.CDS.2941 | -
L-Ornithine:2-oxo-acid aminotransferase | 2-Oxoglutarate + Ornithine <=> L-Glutamate + L-Glutamate5-semialdehyde | cytosol_0 | 2.6.1.13 | Flavobacterium_frigidarium_S12_bc09__testmultiplegenomes.RAST.CDS.2252 | -
ATP:L-glutamate 5-phosphotransferase | ATP + L-Glutamate => ADP + L-Glutamyl 5-phosphate | cytosol_0 | 2.7.2.11 | Flavobacterium_frigidarium_S12_bc09__testmultiplegenomes.RAST.CDS.1416 | -
L glutamate 5 semialdehyde NADP plus 5 oxidoreductase phosphorylating | NADPH + H+ + L-Glutamyl 5-phosphate => NADP + Phosphate + L-Glutamate5-semialdehyde | cytosol_0 | 1.2.1.41 | Flavobacterium_frigidarium_S12_bc09__testmultiplegenomes.RAST.CDS.1417 | -
L-glutamate 5-semialdehyde dehydratase (spontaneous) | L-Glutamate5-semialdehyde => H2O + H+ + 1-Pyrroline-5-carboxylate | cytosol_0 | - | unknown gene | -
L-Proline:NADP+ 5-oxidoreductase | NADP + L-Proline <=> NADPH + 2 H+ + 1-Pyrroline-5-carboxylate | cytosol_0 | 1.5.1.2 | Flavobacterium_frigidarium_S12_bc09__testmultiplegenomes.RAST.CDS.3135 | -
L-Proline:NAD+ 5-oxidoreductase | NAD + L-Proline <=> NADH + 2 H+ + 1-Pyrroline-5-carboxylate | cytosol_0 | 1.5.1.2 | Flavobacterium_frigidarium_S12_bc09__testmultiplegenomes.RAST.CDS.3135 | -
L-Glutamate 5-semialdehyde:NAD+ oxidoreductase | H2O + NAD + L-Glutamate5-semialdehyde => NADH + L-Glutamate + 2 H+ | cytosol_0 | 1.2.1.88, 1.5.1.12 | Flavobacterium_frigidarium_S12_bc09__testmultiplegenomes.RAST.CDS.479 | -
Acetyl-CoA:L-glutamate N-acetyltransferase | Acetyl-CoA + L-Glutamate => CoA + H+ + N-Acetyl-L-glutamate | cytosol_0 | 2.3.1.1 | Flavobacterium_frigidarium_S12_bc09__testmultiplegenomes.RAST.CDS.2368 or Flavobacterium_frigidarium_S12_bc09__testmultiplegenomes.RAST.CDS.2096 or Flavobacterium_frigidarium_S12_bc09__testmultiplegenomes.RAST.CDS.1515 or Flavobacterium_frigidarium_S12_bc09__testmultiplegenomes.RAST.CDS.1605 or Flavobacterium_frigidarium_S12_bc09__testmultiplegenomes.RAST.CDS.1023 or Flavobacterium_frigidarium_S12_bc09__testmultiplegenomes.RAST.CDS.1959 or Flavobacterium_frigidarium_S12_bc09__testmultiplegenomes.RAST.CDS.1941 | -
4-Aminobutyraldehyde:NAD+ oxidoreductase | H2O + NADP + 4-Aminobutanal => NADPH + 2 H+ + GABA | cytosol_0 | 1.2.1.3 | Flavobacterium_frigidarium_S12_bc09__testmultiplegenomes.RAST.CDS.2116 or Flavobacterium_frigidarium_S12_bc09__testmultiplegenomes.RAST.CDS.194 | -
4-aminobutanal:NAD+ 1-oxidoreductase | H2O + NAD + 4-Aminobutanal => NADH + 2 H+ + GABA | cytosol_0 | 1.2.1.-, 1.2.1.19, 1.2.1.3 | Flavobacterium_frigidarium_S12_bc09__testmultiplegenomes.RAST.CDS.2116 or Flavobacterium_frigidarium_S12_bc09__testmultiplegenomes.RAST.CDS.194 | -
N acetyl L glutamate 5 semialdehyde NADP plus 5 oxidoreductase phosphrylating | NADPH + H+ + n-acetylglutamyl-phosphate => NADP + Phosphate + 2-Acetamido-5-oxopentanoate | cytosol_0 | 1.2.1.38 | Flavobacterium_frigidarium_S12_bc09__testmultiplegenomes.RAST.CDS.1419 | -